Organism: Anthoceros agrestis
Source: MapMan bin assignment (PLAZA 5.0)

Genes assigned to this bin (2):
- AagrBONN_evm.TU.Sc2ySwM_362.2575
- AagrBONN_evm.TU.Sc2ySwM_117.741

MapMan bin: External stimuli response > light > UV-A/blue light > cryptochrome-mediated photoperception > transcriptional regulator (CIB)
Identifier: 26.1.2.1.2
Parent bin: External stimuli response > light > UV-A/blue light > cryptochrome-mediated photoperception
